Organism: Petunia axillaris
Source: MapMan bin assignment (PLAZA 5.0)

Genes assigned to this bin (1):
- Peaxi162Scf00074g00436

MapMan bin: Protein biosynthesis > translation initiation > Pre-Initiation Complex (PIC) module > eIF2 Met-tRNA binding factor activity > eIF2-alpha kinase regulator (GCN20)
Identifier: 17.4.1.2.7
Parent bin: Protein biosynthesis > translation initiation > Pre-Initiation Complex (PIC) module > eIF2 Met-tRNA binding factor activity
